Protoheme biosynthesis in Aquibium carbonis

Class: Porphyrin-containing compound metabolism. Proteins placed by automatic annotation (unreviewed entries).

Sub-pathway: protoheme from protoporphyrin-IX
Step 1 of 1: protoporphyrin ferrochelatase (EC 4.98.1.1); coproporphyrin ferrochelatase (EC 4.99.1.9). Genes: hemH (EJC49_18820, A0A429YTM7)
  heme b + 2 H(+) = protoporphyrin IX + Fe(2+) [RHEA:22584]
  Fe-coproporphyrin III + 2 H(+) = coproporphyrin III + Fe(2+) [RHEA:49572]
